A KEGG organism pathway
Organism: Pseudolabrys taiwanensis (Prokaryotes > Bacteria > Alphaproteobacteria > Pseudolabrys)
The steps and any description are KEGG's general ones. This genome's genes are matched to them by orthology.

## Reactions
- 5,7,8-Trihydroxy-2-(4-hydroxyphenyl)-2,3-dihydro-4H-chromen-4-one <=> (2E,4E)-2,4-Dihydroxy-4-[6-(4-hydroxyphenyl)-2,4-dioxodihydro-2H-pyran-3(4H)-ylidene]but-2-enoate (R13075). Catalysed by naringenin degradation protein FdeH: DW352_13880, DW352_14930.
- Daidzin => Daidzein. Daidzin + H2O <=> Daidzein + beta-D-Glucose (R13051, EC 3.2.1.21). Catalysed by beta-glucosidase: DW352_09825.
- Genistin => Genistein. Genistin + H2O <=> Genistein + beta-D-Glucose (R13052, EC 3.2.1.21). Catalysed by beta-glucosidase: DW352_09825.
- Isoquercitrin => Quercetin. Isoquercitrin + H2O <=> Quercetin + beta-D-Glucose (R13065, EC 3.2.1.21). Catalysed by beta-glucosidase: DW352_09825.
- Naringenin 7-O-beta-D-glucoside => Naringenin. Naringenin 7-O-beta-D-glucoside + H2O <=> Naringenin + beta-D-Glucose (R13081, EC 3.2.1.21). Catalysed by beta-glucosidase: DW352_09825.

This pathway is Degradation of flavonoids - Pseudolabrys taiwanensis.
KEGG pathway ptaw00946
Class: Metabolism > Biosynthesis of other secondary metabolites

Flavonoids are polyphenolic compounds with the C6-C3-C6 skeleton structure. Natural flavonoids, including their O-glycoside and C-glycoside forms, are synthesized as plant secondary metabolites and thus ubiquitously found in foods of plant origin. Because of the potential health benefits of dietary flavonoids, there has been much interest in characterizing the involvement of gut microbiome and identifying key metabolites and their interactions. For example, equol metabolized from soy products is known to have estrogenic activity.
